A KEGG organism pathway
Organism: Cornus florida (flowering dogwood) (Eukaryotes > Plants > Eudicots > Dogwood family)
Projected from a reference pathway through KEGG orthologs, so not all of it need apply to this organism.
Only part of this genome's gene assignments is listed here.

[Reactions]
- 3-Deoxy-D-manno-octulosonate => CMP-3-deoxy-D-manno-octulosonate. CTP + 3-Deoxy-D-manno-octulosonate <=> Diphosphate + CMP-3-deoxy-D-manno-octulosonate (R03351, EC 2.7.7.38). Catalysed by 3-deoxy-manno-octulosonate cytidylyltransferase (CMP-KDO synthetase): 132307705.
- GDP-4-dehydro-6-deoxy-D-mannose => GDP-L-fucose. GDP-L-fucose + NADP+ <=> GDP-4-dehydro-6-deoxy-D-mannose + NADPH + H+ (R05692, EC 1.1.1.271). Catalysed by GDP-L-fucose synthase: 132279598.
- N-Acetyl-alpha-D-glucosamine 1-phosphate => UDP-N-acetyl-alpha-D-glucosamine. UTP + N-Acetyl-alpha-D-glucosamine 1-phosphate <=> Diphosphate + UDP-N-acetyl-alpha-D-glucosamine (R00416, EC 2.7.7.23). Catalysed by UDP-N-acetylglucosamine/UDP-N-acetylgalactosamine diphosphorylase: 132268671.

This pathway is O-Antigen nucleotide sugar biosynthesis - Cornus florida (flowering dogwood).
KEGG pathway cflo00541
Class: Metabolism > Glycan biosynthesis and metabolism
